Pentose phosphate pathway in Tropicimonas isoalkanivorans DSM 19548
Subsystem of EMBL GEMs Tropicimonas isoalkanivorans DSM 19548, a genome-scale metabolic model of Tropicimonas isoalkanivorans DSM 19548. It holds 11 reactions and 18 genes.
The model file names no subsystems; reactions are grouped by the subsystem or pathway that their identifiers have in BiGG, VMH, KEGG or MetaCyc, so a group may be only a fragment of its pathway.

1. Sedoheptulose 1,7-bisphosphate D-glyceraldehyde-3-phosphate-lyase (FBA3), EC 4.1.2.13
   Sedoheptulose 1,7-bisphosphate <-> Dihydroxyacetone phosphate + D-Erythrose 4-phosphate  (cytosol)
   Genes: WP_093360175.1 or WP_093361157.1

2. Transaldolase (TALA), EC 2.2.1.2
   Glyceraldehyde 3-phosphate + Sedoheptulose 7-phosphate <-> D-Erythrose 4-phosphate + D-Fructose 6-phosphate  (cytosol)
   Genes: WP_093361957.1 or WP_093362211.1

3. Transketolase (TKT2), EC 2.2.1.1
   D-Erythrose 4-phosphate + D-Xylulose 5-phosphate <-> D-Fructose 6-phosphate + Glyceraldehyde 3-phosphate  (cytosol)
   Genes: WP_093361156.1 or WP_093362212.1 or (WP_093360000.1 and WP_093362694.1) or (WP_093360001.1 and WP_093362695.1) or (WP_093362694.1 and WP_093362695.1)

4. Transketolase (TKT1), EC 2.2.1.1
   Alpha-D-Ribose 5-phosphate + D-Xylulose 5-phosphate <-> Glyceraldehyde 3-phosphate + Sedoheptulose 7-phosphate  (cytosol)
   Genes: WP_093361156.1 or WP_093362212.1 or (WP_093360000.1 and WP_093362694.1) or (WP_093360001.1 and WP_093362695.1) or (WP_093362694.1 and WP_093362695.1)

5. Beta-D-Glucose-6-phosphate NADP+ 1-oxoreductase (G6PBDH), EC 1.1.1.49
   NADP+ + Beta D glucose 6 phosphate -> 6-phospho-D-glucono-1,5-lactone + H+ + NADPH  (cytosol)
   Genes: WP_093358858.1

6. Glucose 6-phosphate dehydrogenase (G6PDH2r), EC 1.1.1.49
   D-Glucose 6-phosphate + NADP+ <-> 6-phospho-D-glucono-1,5-lactone + H+ + NADPH  (cytosol)
   Genes: WP_093358858.1

7. 6-phosphogluconolactonase (PGL), EC 3.1.1.31
   6-phospho-D-glucono-1,5-lactone + H2O -> 6-Phospho-D-gluconate + H+  (cytosol)
   Genes: WP_093358856.1

8. 6-phosphogluconate dehydratase (EDD), EC 4.2.1.12
   6-Phospho-D-gluconate -> 2-Dehydro-3-deoxy-D-gluconate 6-phosphate + H2O  (cytosol)
   Genes: WP_093358761.1

9. 2-dehydro-3-deoxy-phosphogluconate aldolase (EDA), EC 4.1.2.55
   2-Dehydro-3-deoxy-D-gluconate 6-phosphate -> Glyceraldehyde 3-phosphate + Pyruvate  (cytosol)
   Genes: WP_093360904.1

10. Ribose-5-phosphate isomerase (RPI), EC 5.3.1.6
   Alpha-D-Ribose 5-phosphate <-> D-Ribulose 5-phosphate  (cytosol)
   Genes: WP_093360710.1 or WP_093362215.1

11. Ribulose 5-phosphate 3-epimerase (RPE), EC 5.1.3.1
   D-Ribulose 5-phosphate <-> D-Xylulose 5-phosphate  (cytosol)
   Genes: WP_093360818.1 or WP_093361161.1